UDP-alpha-D-glucuronate biosynthesis in Streptomyces tirandamycinicus

Class: Nucleotide-sugar biosynthesis. Proteins placed by automatic annotation (unreviewed entries).

Sub-pathway: UDP-alpha-D-glucuronate from UDP-alpha-D-glucose
Step 1 of 1: UDP-glucose 6-dehydrogenase (EC 1.1.1.22). Genes: DDW44_10305 (A0A2S1SRT8)
  UDP-alpha-D-glucose + 2 NAD(+) + H2O = UDP-alpha-D-glucuronate + 2 NADH + 3 H(+) [RHEA:23596]
